Target: MRPL30
Organism: Homo sapiens
Evidence: text mining, prediction, high-throughput screens or automatic expansion of pathway diagrams; not curated as such by hand
Identifier: Q8TCC3
Protein name: Large ribosomal subunit protein uL30m

Text-mined or predicted regulation:
1. Transcription factors without a cited paper, each regulates transcription of MRPL30: CEBPA, CTCF, E2F4, ETS1, FOXA1, GATA3, HNF4A, MITF [PAZAR, DoRothEA confidence D]; EGR1 [JASPAR, PAZAR, DoRothEA confidence C]; NFKB1, USF1 [ENCODE-proximal]; STAT1 [ENCODE-proximal, PAZAR, DoRothEA confidence D]

Intercellular roles and location: intracellular